L-arginine degradation I (arginase pathway)

Organism: Setaria italica
Source: SetariaCyc table of 20230103 (computationally predicted pathway/genome database)

Identifier: ARGASEDEG-PWY
Synonyms: L-arginase degradative pathway; L-glutamate biosynthesis
Pathway class: L-arginine Degradation; L-glutamate Biosynthesis
Evidence in the reference record: computational

Summary (from the reference record of this pathway):
General Background Arginase-mediated L-arginine degradation is widely distributed in the biosphere, and is found in all primary kingdoms [PMID 8759304]. The first step in this process, catalyzed by the enzyme arginase, is the hydrolysis of L-arginine to form L-ornithine and urea. There are many variations of the arginase pathway, since the fate of the products of the arginase reaction may be different in different organisms. Variants of arginase-based L-arginine-degradation pathways include arginine degradation I (arginase pathway), arginine degradation VI (arginase 2 pathway), and arginine degradation VII (arginase 3 pathway). About This Pathway This variant is the "classical" arginase pathway, having the widest distribution. The pathway is found in mammals as well as many bacteria. In this pathway L-arginine is converted into L-glutamate in a series of three steps; following the initial step, catalyzed by arginase, L-ornithine is converted to L-glutamate γ-semialdehyde by ornithine aminotransferase (OAT). L-glutamate γ-semialdehyde undergoes a spontaneous conversion to (S)-1-pyrroline-5-carboxylate, which is then converted in the third step, catalyzed by Δ-1-pyrroline-5-carboxylate dehydrogenase, to L-glutamate. In a subsequent step glutamate dehydrogenase (GDH) removes the amino group from L-glutamate, generating 2-oxoglutarate, which is fed to the TCA cycle (see glutamate degradation I). Such conversion into L-glutamate is a common route for the degradation of amino acids, including L-glutamine, L-histidine, and L-proline (see the pathways glutamine degradation I, histidine degradation I and proline degradation). In mammals, the enzymes catalyzing the reactions of this pathway are present in the mitochondrial matrix. There are two isoforms of mammalian arginases - a mitochondrial form, including the humane arginase type 2, and a cytosolic form, which includes the human arginase type 1. The cytosolic arginases, however, are believed to be involved mostly in the urea cycle (see urea cycle) [PMID 6408859], although this notion has been questioned [PMID 15050972]. Human arginases were found in many tissues, including kidney and prostate, brain, skeletal muscle, placenta, lung, mammary gland, macrophage, uterus, testis, and gut [PMID 9256072, 15050972]. In prokaryotes, this pathway is used for the catabolism of L-arginine as either a carbon or a nitrogen source. Arginases have been detected in and characterized from several species, including bacilii [PMID 2029528, 7540694], agrobacteria [PMID 3758074, 3957872], cyanobacteria [PMID 100070, 10648527], Proteus spp. [PMID 4579440], Thermus aquaticus [PMID 64178], and mycobacteria [PMID 13192096]. However, in most of these cases the fate of L-ornithine is not known [PMID 3534538]. In some cases L-arginine can can be utilized by the organism as both carbon and nitrogen source, while in others it is used only as a nitrogen source. In addition, some organisms possess the enzyme urease, which converts the urea formed by arginase into carbon monoxide and ammonia, a favorite nitrogen source. In some strains, such as Bacillus licheniformis, the pathway is subject to strong catabolite repression during growth on glucose [PMID 5674049]. In some strains, the pathway is also subject to nitrogen catabolite repression. Such regulation is species specific and is not universal [PMID 6124533]. Although this pathway was not originally believed to act in plants, later studies provided evidence for its existence [PMID 18419821, 18621980]. For example, in Pinus sylvestris (Scots pine), this pathway appears to be required to provide the glutamate that is needed for glutamine biosynthesis during the early stages of seed germination [PMID 18621980]. However, further work will be required to determine if this is the only pathway that operates in plants, or whether additional pathways such as arginine degradation VI (arginase 2 pathway) can also contribute to arginine degradation [PMID 18419821, 9576796].

Reaction steps:
1. H2O + L-arginine => urea + L-ornithine (EC 3.5.3.1; ARGINASE-RXN)
   enzyme: arginase, encoded by Seita.7G007900
2. L-ornithine + 2-oxoglutarate => L-glutamate + L-glutamate 5-semialdehyde (EC 2.6.1.13; ORNITHINE-GLU-AMINOTRANSFERASE-RXN)
   enzyme: ornithine aminotransferase, encoded by Seita.9G157700
3. L-glutamate 5-semialdehyde + H2O + NAD+ => L-glutamate + NADH + 2 H+ (EC 1.2.1.88; RXN-14116)
   enzyme: L-glutamate γ-semialdehyde dehydrogenase, encoded by Seita.5G381100, Seita.3G165100, Seita.3G220500

Genes (5): Seita.7G007900, Seita.9G157700, Seita.5G381100, Seita.3G165100, Seita.3G220500
